7-cyano-7-deazaguanine biosynthesis in Alcanivorax hongdengensis A-11-3

Class: Purine metabolism. Proteins placed by automatic annotation (unreviewed entries).

Member: 6-carboxytetrahydropterin synthase (EC 4.1.2.50). Genes: A11A3_00125 (L0WG81)
  7,8-dihydroneopterin 3'-triphosphate + H2O = 6-carboxy-5,6,7,8-tetrahydropterin + triphosphate + acetaldehyde + 2 H(+) [RHEA:27966]
Member: 7-carboxy-7-deazaguanine synthase (EC 4.3.99.3). Genes: queE (A11A3_10826, L0WAH3)
  6-carboxy-5,6,7,8-tetrahydropterin + H(+) = 7-carboxy-7-carbaguanine + NH4(+) [RHEA:27974]
Member: 7-cyano-7-deazaguanine synthase (EC 6.3.4.20). Genes: queC (A11A3_10831, L0WDX4)
  7-carboxy-7-carbaguanine + NH4(+) + 2 ATP = 7-cyano-7-carbaguanine + 2 AMP + 2 diphosphate + 2 H(+) [RHEA:27982]
